Organism: Pluralibacter gergoviae. Proteins placed by automatic annotation (unreviewed entries).

Sub-pathway: chorismate from D-erythrose 4-phosphate and phosphoenolpyruvate
Step 1 of 7: 3-deoxy-7-phosphoheptulonate synthase (EC 2.5.1.54). Genes: ABW06_00455 (A0A089PMQ0), ABW06_23605 (A0A0F0VDM4), ABW06_13880 (A0A0F0W4G9)
  D-erythrose 4-phosphate + phosphoenolpyruvate + H2O = 7-phospho-2-dehydro-3-deoxy-D-arabino-heptonate + phosphate [RHEA:14717]
Step 2 of 7: 3-dehydroquinate synthase (EC 4.2.3.4). Genes: aroB (ABW06_18125, A0A089PJD6)
  7-phospho-2-dehydro-3-deoxy-D-arabino-heptonate = 3-dehydroquinate + phosphate [RHEA:21968]
Step 3 of 7: 3-dehydroquinate dehydratase (EC 4.2.1.10). Genes: aroQ (ABW06_11195, A0A089PIH6), aroQ (ABW06_06560, A0A0J5MVQ9)
  3-dehydroquinate = 3-dehydroshikimate + H2O [RHEA:21096]
Step 4 of 7: shikimate dehydrogenase (NADP(+)) (EC 1.1.1.25). Genes: ABW06_24105 (A0A0J5KQ16), aroE (ABW06_23850, A0A0J5KVB5)
  shikimate + NADP(+) = 3-dehydroshikimate + NADPH + H(+) [RHEA:17737]
Step 5 of 7: shikimate kinase (EC 2.7.1.71). Genes: aroK (ABW06_18130, A0A089PFC7), aroK (ABW06_08960, A0A0J5M1V6)
  shikimate + ATP = 3-phosphoshikimate + ADP + H(+) [RHEA:13121]
Step 6 of 7: 3-phosphoshikimate 1-carboxyvinyltransferase (EC 2.5.1.19). Genes: aroA (ABW06_06630, A0A0F0VX61)
  3-phosphoshikimate + phosphoenolpyruvate = 5-O-(1-carboxyvinyl)-3-phosphoshikimate + phosphate [RHEA:21256]
Step 7 of 7: chorismate synthase (EC 4.2.3.5). Genes: aroC (ABW06_22265, A0A0F0VWG2)
  5-O-(1-carboxyvinyl)-3-phosphoshikimate = chorismate + phosphate [RHEA:21020]

Pathway: chorismate biosynthesis (metabolic intermediate biosynthesis) in Pluralibacter gergoviae.
